Organism: Helianthus annuus
Source: MapMan bin assignment (PLAZA 5.0)

Genes assigned to this bin (1):
- HanXRQChr14g0456591

MapMan bin: Protein biosynthesis > ribosome biogenesis > rRNA biosynthesis > post-transcriptional rRNA modification > pseudouridylation > rRNA pseudouridine synthase (RsuA)
Identifier: 17.1.1.2.2.2
Parent bin: Protein biosynthesis > ribosome biogenesis > rRNA biosynthesis > post-transcriptional rRNA modification > pseudouridylation
